L-proline biosynthesis in Clostridium chromiireducens

Class: Amino-acid biosynthesis. Proteins placed by automatic annotation (unreviewed entries).

Sub-pathway: L-glutamate 5-semialdehyde from L-glutamate
Step 1 of 2: glutamate 5-kinase (EC 2.7.2.11). Genes: proB (CLCHR_46130, A0A1V4I880)
  L-glutamate + ATP = L-glutamyl 5-phosphate + ADP [RHEA:14877]
Step 2 of 2: glutamate-5-semialdehyde dehydrogenase (EC 1.2.1.41). Genes: proA (CLCHR_46140, A0A1V4I7Z1)
  L-glutamate 5-semialdehyde + phosphate + NADP(+) = L-glutamyl 5-phosphate + NADPH + H(+) [RHEA:19541]

Sub-pathway: L-proline from L-glutamate 5-semialdehyde
Step 1 of 1: pyrroline-5-carboxylate reductase (EC 1.5.1.2). Genes: proC (CLCHR_32170, A0A1V4IJI9)
  L-proline + NADP(+) = (S)-1-pyrroline-5-carboxylate + NADPH + 2 H(+) [RHEA:14109]
  L-proline + NAD(+) = (S)-1-pyrroline-5-carboxylate + NADH + 2 H(+) [RHEA:14105]
